Exopolysaccharide biosynthesis - Pseudomonas lijiangensis
KEGG pathway plij00543
Organism: Pseudomonas lijiangensis (Prokaryotes > Bacteria > other Gammaproteobacteria > Pseudomonas)
Projected from a reference pathway through KEGG orthologs, so not all of it need apply to this organism.
Class: Metabolism > Glycan biosynthesis and metabolism

Extracellular polysaccharides or exopolysaccharides (EPS) are diverse macromolecules synthesized by microorganisms and secreted into the surrounding environment. Major parts of biofilms for bacterial communities are formed by exopolysaccharides, such as colonic acid, alginate, Psl polysaccharide, poly-N-acetyl-glucosamine and vibrio polysaccharide. Other examples of EPSs include amylovoran and stewartan in plant-pathogenic bacteria, as well as industrially used xanthan.

Genes:
  KQP88_08590: undecaprenyl-phosphate glucose phosphotransferase [K03606; EC 2.7.8.31]
  alg8 (KQP88_04850): mannuronan synthase [K19290; EC 2.4.1.33]
  KQP88_04845: alginate biosynthesis protein Alg44 [K19291; EC 2.4.1.33]
  KQP88_04815: MBOAT family protein [K19294]
  KQP88_04810: alginate O-acetyltransferase [K19295]
  KQP88_04805: alginate O-acetyltransferase AlgF [K19296]
  KQP88_04825: alginate O-acetyltransferase [K19293]
  KQP88_15195: undecaprenyl-phosphate glucose phosphotransferase [K20997]
  KQP88_15215: glycosyltransferase [K20999]
  KQP88_15225: glycosyltransferase family 4 protein [K21001]
  KQP88_15230: glycosyltransferase family 4 protein [K21002]
  KQP88_01705: serine O-acetyltransferase [K00640; EC 2.3.1.30]
  cysE (KQP88_05465): serine O-acetyltransferase [K00640; EC 2.3.1.30]
  KQP88_06795: serine acetyltransferase [K00640; EC 2.3.1.30]
